Multi-process regulation > circadian clock system > evening element regulation
Utricularia gibba, MapMan bin assignment (PLAZA 5.0)

Identifier: 27.1.6
Parent bin: Multi-process regulation > circadian clock system
Child terms with annotated genes: Multi-process regulation > circadian clock system > evening element regulation > transcriptional co-activator (LNK) (6); Multi-process regulation > circadian clock system > evening element regulation > clock factor (REVEILLE) (3); Multi-process regulation > circadian clock system > evening element regulation > Evening Complex (EC) (10)

Multi-process regulation > circadian clock system > evening element regulation > transcriptional co-activator (LNK) (6):
- unitig_8.g3485
- unitig_749.g14155
- unitig_749.g13481
- unitig_26.g8818
- unitig_26.g9606
- unitig_749.g13482

Multi-process regulation > circadian clock system > evening element regulation > clock factor (REVEILLE) (3):
- unitig_0.g1765
- unitig_0.g693
- unitig_747.g21860

Multi-process regulation > circadian clock system > evening element regulation > Evening Complex (EC) (10):
unitig_37.g12671, unitig_60.g25676, unitig_748.g7467, unitig_699.g19426, unitig_8.g3567, unitig_748.g7515, unitig_747.g21411, unitig_32.g11480, unitig_46.g18413, unitig_32.g11563
